CTP biosynthesis via de novo pathway in Thermincola carboxydiphila

Class: Pyrimidine metabolism. Proteins placed by automatic annotation (unreviewed entries).

Sub-pathway: UDP from UMP (UMPK route)
Step 1 of 1: UMP kinase (EC 2.7.4.22). Genes: pyrH (Tfer_0311, A0A0L6W6M6)
  UMP + ATP = UDP + ADP [RHEA:24400]

Sub-pathway: CTP from UDP
Step 2 of 2: CTP synthase (glutamine hydrolyzing) (EC 6.3.4.2). Genes: pyrG (Tfer_1600, A0A0L6W2T3)
  UTP + L-glutamine + ATP + H2O = CTP + L-glutamate + ADP + phosphate + 2 H(+) [RHEA:26426]
  UTP + NH4(+) + ATP = CTP + ADP + phosphate + 2 H(+) [RHEA:16597]
  L-glutamine + H2O = L-glutamate + NH4(+) [RHEA:15889]
